A KEGG organism pathway
Organism: Paraburkholderia tropica (Prokaryotes > Bacteria > Betaproteobacteria > Paraburkholderia)
Genes are placed on KEGG's reference pathway by orthology. The organism may not use every step.
Only part of this genome's gene assignments is listed here.

[Reactions]
  4,5-Dihydroxyphthalate => 3,4-Dihydroxybenzoate. 4,5-Dihydroxyphthalate <=> 3,4-Dihydroxybenzoate + CO2 (R01635, EC 4.1.1.55). Catalysed by 4,5-dihydroxyphthalate decarboxylase: G5S35_28065, G5S35_28155.
  3,4-Dihydroxybenzoate => 3-Carboxy-cis,cis-muconate. 3,4-Dihydroxybenzoate + Oxygen <=> 3-Carboxy-cis,cis-muconate (R01631, EC 1.13.11.3). Catalysed by protocatechuate 3,4-dioxygenase, alpha subunit: pcaG (G5S35_17410); protocatechuate 3,4-dioxygenase, beta subunit: pcaH (G5S35_17405).
  4-Hydroxyphthalate => 3-Hydroxybenzoate. 4-Hydroxyphthalate <=> 3-Hydroxybenzoate + CO2 (R05375, EC 4.1.1.55). Catalysed by 4,5-dihydroxyphthalate decarboxylase: G5S35_28065, G5S35_28155.

Name of this pathway: Polycyclic aromatic hydrocarbon degradation - Paraburkholderia tropica
KEGG pathway ptro00624
Class: Metabolism > Xenobiotics biodegradation and metabolism
